# Protein modification > phosphorylation > STE protein kinase superfamily

Organism: Allium sativum
Source: MapMan bin assignment (PLAZA 5.0)

Protein modification > phosphorylation > STE protein kinase superfamily > protein kinase (MAPKK) (7):
- Asa8G04792
- Asa8G04786
- Asa2G00088
- Asa3G04742
- Asa3G00431
- Asa7G06319
- Asa8G01262

Protein modification > phosphorylation > STE protein kinase superfamily > protein kinase (MAP3K-MEKK) (19):
Asa2G07286, Asa2G07284, Asa2G07285, Asa2G00255, Asa5G01459, Asa2G07291, Asa2G01239, Asa7G02592, Asa2G07297, Asa5G02958, Asa4G04875, Asa2G07299, Asa6G03826, Asa4G04113, Asa0G01674, Asa8G05772, Asa2G07316, Asa2G07296, Asa2G06938

Protein modification > phosphorylation > STE protein kinase superfamily > protein kinase (MAP4K) (7):
Asa1G04526, Asa1G04549, Asa2G00012, Asa2G04246, Asa4G00608, Asa7G01737, Asa8G01578

Protein modification > phosphorylation > STE protein kinase superfamily > protein kinase (MAP3K-WNK) (11):
Asa0G02380, Asa2G04647, Asa2G07487, Asa3G03857, Asa3G04764, Asa5G00075, Asa5G00662, Asa5G02075, Asa6G03353, Asa6G06500, Asa7G06243

Identifier: 18.4.2
Parent bin: Protein modification > phosphorylation
Child terms with annotated genes: Protein modification > phosphorylation > STE protein kinase superfamily > protein kinase (MAPKK) (7); Protein modification > phosphorylation > STE protein kinase superfamily > protein kinase (MAP3K-MEKK) (19); Protein modification > phosphorylation > STE protein kinase superfamily > protein kinase (MAP4K) (7); Protein modification > phosphorylation > STE protein kinase superfamily > protein kinase (MAP3K-WNK) (11)
